A KEGG organism pathway
Organism: Anaerocellum danielii (Prokaryotes > Bacteria > other Bacillota > Anaerocellum)
Derived from the reference map by orthology, which does not show that the pathway is active here.

Reactions:
Pyruvate => (S)-2-Acetolactate. (S)-2-Acetolactate + CO2 <=> 2 Pyruvate (R00226, EC 2.2.1.6). Catalysed by acetolactate synthase I/II/III large subunit: ilvB (SOJ16_000451), ilvB (SOJ16_000648); acetolactate synthase I/III small subunit: ilvN (SOJ16_000452).
Pyruvate => Acetyl-CoA. 2 Reduced ferredoxin + Acetyl-CoA + CO2 + 2 H+ <=> 2 Oxidized ferredoxin + Pyruvate + CoA (R01196, EC 1.2.7.1, 1.2.7.11). Catalysed by pyruvate ferredoxin oxidoreductase alpha subunit: porA (SOJ16_000875), SOJ16_001691; pyruvate ferredoxin oxidoreductase beta subunit: SOJ16_000876; pyruvate ferredoxin oxidoreductase delta subunit: SOJ16_000874; pyruvate ferredoxin oxidoreductase gamma subunit: SOJ16_000873, SOJ16_001692; 2-oxoglutarate/2-oxoacid ferredoxin oxidoreductase subunit alpha: SOJ16_001048; 2-oxoglutarate/2-oxoacid ferredoxin oxidoreductase subunit beta: SOJ16_001049.
Glutaconyl-1-CoA => Crotonoyl-CoA. Glutaconyl-1-CoA <=> Crotonoyl-CoA + CO2 (R03028, EC 1.3.8.6, 7.2.4.5). Catalysed by glutaconyl-CoA/methylmalonyl-CoA decarboxylase subunit gamma: SOJ16_001275, SOJ16_002432; glutaconyl-CoA/methylmalonyl-CoA decarboxylase subunit delta: SOJ16_002433.

This pathway is Butanoate metabolism - Anaerocellum danielii.
KEGG pathway cdan00650
Class: Metabolism > Carbohydrate metabolism
